Organism: Elizabethkingia meningoseptica. Proteins placed by automatic annotation (unreviewed entries).

Member: glucose-6-phosphate isomerase (EC 5.3.1.9). Genes: pgi (BMF97_16500, A0A1T3I6R8)
  alpha-D-glucose 6-phosphate = beta-D-fructose 6-phosphate [RHEA:11816]
Member: triose-phosphate isomerase (EC 5.3.1.1). Genes: tpiA (BMF97_10960, A0A1V3TZR7)
  D-glyceraldehyde 3-phosphate = dihydroxyacetone phosphate [RHEA:18585]
Member: phosphoenolpyruvate carboxykinase (ATP) (EC 4.1.1.49). Genes: pckA (BMF97_15895, A0A1V3TVF8)
  oxaloacetate + ATP = phosphoenolpyruvate + ADP + CO2 [RHEA:18617]

Pathway: gluconeogenesis (carbohydrate biosynthesis) in Elizabethkingia meningoseptica.
